Guanine degradation in Basidiobolus meristosporus CBS 931.73

Class: Purine metabolism. Proteins placed by automatic annotation (unreviewed entries).

Sub-pathway: xanthine from guanine
Step 1 of 1: guanine deaminase (EC 3.5.4.3). Genes: K493DRAFT_242124 (A0A1Y1X5W3), K493DRAFT_241478 (A0A1Y1X7N1), K493DRAFT_361694 (A0A1Y1X7S6), K493DRAFT_288936 (A0A1Y1XW38), K493DRAFT_324627 (A0A1Y1YC38), K493DRAFT_217557 (A0A1Y1YEC9), K493DRAFT_255764 (A0A1Y1YTS0), K493DRAFT_345190 (A0A1Y1Z4N9)
  guanine + H2O + H(+) = xanthine + NH4(+) [RHEA:14665]

Not placed at a step:
Other members. Genes: K493DRAFT_305283 (A0A1Y1XWD3), K493DRAFT_335428 (A0A1Y1YRB4)
